(S)-allantoin degradation in Yarrowia lipolytica CLIB122

Class: Nitrogen metabolism. Proteins placed by automatic annotation (unreviewed entries).

Sub-pathway: allantoate from (S)-allantoin
Step 1 of 1: allantoinase (EC 3.5.2.5). Genes: YALI0_F23243g (Q6C0N2)
  (S)-allantoin + H2O = allantoate + H(+) [RHEA:17029]
